Folate biosynthesis in Arsenicicoccus sp. oral taxon 190
Subsystem of KBase model GCF_001189535.1, a genome-scale metabolic model of Arsenicicoccus sp. oral taxon 190. It holds 13 reactions and 7 genes.
The model file names no subsystems; reactions are grouped by the subsystem or pathway that their identifiers have in BiGG, VMH, KEGG or MetaCyc, so a group may be only a fragment of its pathway.

- L-Glutamine + Chorismate <-> L-Glutamate + ADC in the cytosol. chorismate:L-glutamine aminotransferase (EC 2.6.1.85), encoded by ADJ73_RS05080 or ADJ73_RS05080. KEGG R01716.
- ATP + L-Glutamate + Dihydropteroate -> ADP + Phosphate + H+ + Dihydrofolate in the cytosol. 7,8-dihydropteroate:L-glutamate ligase (ADP-forming) (EC 6.3.2.12, 6.3.2.17), encoded by ADJ73_RS09815. KEGG R02237.
- ATP + L-Glutamate + Tetrahydrofolate -> ADP + Phosphate + H+ + THF-L-glutamate in the cytosol. Tetrahydrofolate:L-glutamate gamma-ligase (ADP-forming) (EC 6.3.2.17), encoded by ADJ73_RS09815. KEGG R00942.
- ADC -> Pyruvate + H+ + ABEE in the cytosol. 4-amino-4-deoxychorismate pyruvate-lyase (EC 4.1.3.38), encoded by ADJ73_RS06375. KEGG R05553.
- ABEE + 2-Amino-4-hydroxy-6-hydroxymethyl-7-8-dihydropteridinediphosphate -> PPi + H+ + Dihydropteroate in the cytosol. 2-amino-4-hydroxy-6-hydroxymethyl-7,8-dihydropteridine-diphosphate:4-aminobenzoate 2-amino-4-hydroxydihydropteridine-6-methenyltransferase (EC 2.5.1.15), encoded by ADJ73_RS07285. KEGG R03067.
- ABEE + 6-hydroxymethyl dihydropterin <-> H2O + Dihydropteroate in the cytosol. 2-amino-4-hydroxy-6-hydroxymethyl-7,8-dihydropteridine:4-aminobenzoate 2-amino-4-hydroxydihydropteridine-6-methenyltransferase (EC 2.5.1.15), encoded by ADJ73_RS07285. KEGG R03066.
- H2O + GTP -> Formamidopyrimidine nucleoside triphosphate in the cytosol. GTP 8,9-hydrolase (EC 3.5.4.16), encoded by ADJ73_RS07275. KEGG R00428.
- H2O + Formamidopyrimidine nucleoside triphosphate <-> Formate + H+ + 2,5-Diaminopyrimidine nucleoside triphosphate in the cytosol. formamidopyrimidine nucleoside triphosphate amidohydrolase (EC 3.5.4.16), encoded by ADJ73_RS07275. KEGG R05046.
- 2,5-Diaminopyrimidine nucleoside triphosphate <-> 2,5-Diamino-6-(5'-triphosphoryl-3',4'-trihydroxy-2'-oxopentyl)- amino-4-oxopyrimidine in the cytosol. 2,5-Diaminopyrimidine nucleoside triphosphate mutase (EC 3.5.4.16), encoded by ADJ73_RS07275. KEGG R05048.
- 2,5-Diamino-6-(5'-triphosphoryl-3',4'-trihydroxy-2'-oxopentyl)- amino-4-oxopyrimidine -> H2O + 7,8-Dihydroneopterin 3'-triphosphate in the cytosol. 2-Amino-4-hydroxy-6-(erythro-1,2,3-trihydroxypropyl) dihydropteridine triphosphate hydrolase (EC 3.5.4.16), encoded by ADJ73_RS07275. KEGG R04639.
- 3 H2O + 7,8-Dihydroneopterin 3'-triphosphate -> 3 Phosphate + 3 H+ + Dihydroneopterin in the cytosol. 2-Amino-4-hydroxy-6-(erythro-1,2,3-trihydroxypropyl) dihydropteridine triphosphate phosphohydrolase (alkaline optimum) (EC 3.1.3.1), encoded by ADJ73_RS04885. KEGG R04620.
- Dihydroneopterin -> Glycolaldehyde + 6-hydroxymethyl dihydropterin in the cytosol. 2-amino-4-hydroxy-6-(D-erythro-1,2,3-trihydroxypropyl)-7,8-dihydropteridine glycolaldehyde-lyase (EC 4.1.2.25), no gene assigned. KEGG R03504.
- ATP + 6-hydroxymethyl dihydropterin <-> AMP + H+ + 2-Amino-4-hydroxy-6-hydroxymethyl-7-8-dihydropteridinediphosphate in the cytosol. ATP:2-amino-4-hydroxy-6-hydroxymethyl-7,8-dihydropteridine 6'-pyrophosphotransferase (EC 2.7.6.3), encoded by ADJ73_RS07290. KEGG R03503.